Pathway: O-Antigen nucleotide sugar biosynthesis - Planococcus plakortidis
KEGG pathway ppla00541
Organism: Planococcus plakortidis (Prokaryotes > Bacteria > Bacilli > Planococcus)
Projected from a reference pathway through KEGG orthologs, so not all of it need apply to this organism.
Class: Metabolism > Glycan biosynthesis and metabolism

[UDP-ManNAcA biosynthesis, UDP-GlcNAc => UDP-ManNAcA (module M01014, complete in this genome)]
1. UDP-N-acetyl-alpha-D-glucosamine <=> UDP-N-acetyl-D-mannosamine (R00420, EC 5.1.3.14). Catalysed by UDP-N-acetylglucosamine 2-epimerase (non-hydrolysing): BBI15_08215.
2. UDP-N-acetyl-D-mannosamine => UDP-N-acetyl-D-mannosaminouronate. UDP-N-acetyl-D-mannosamine + 2 NAD+ + H2O <=> UDP-N-acetyl-D-mannosaminouronate + 2 NADH + 2 H+ (R03317, EC 1.1.1.336). Catalysed by UDP-N-acetyl-D-mannosaminuronic acid dehydrogenase: BBI15_08015.

[UDP-GalNAcA biosynthesis, UDP-GlcNAc => UDP-GalNAcA (module M01036, partly present)]
1. UDP-N-acetyl-alpha-D-glucosamine => UDP-N-acetyl-2-amino-2-deoxy-D-glucuronate. UDP-N-acetyl-alpha-D-glucosamine + 2 NAD+ + H2O <=> UDP-N-acetyl-2-amino-2-deoxy-D-glucuronate + 2 NADH + 2 H+ (R00421, EC 1.1.1.136). Catalysed by UDP-N-acetyl-D-glucosamine/UDP-N-acetyl-D-galactosamine dehydrogenase: BBI15_07075, BBI15_07525.
2. UDP-N-acetyl-2-amino-2-deoxy-D-glucuronate <=> UDP-N-acetyl-D-galactosaminuronic acid. Reaction R08706. No gene is listed for this step.
3. From the substrate of step 1: UDP-N-acetyl-alpha-D-glucosamine => UDP-N-acetyl-D-galactosamine. Reaction R00418. No gene is listed for this step.
4. UDP-N-acetyl-D-galactosamine => UDP-N-acetyl-D-galactosaminuronic acid. UDP-N-acetyl-D-galactosamine + 2 NAD+ + H2O <=> UDP-N-acetyl-D-galactosaminuronic acid + 2 NADH + 2 H+ (R06894, EC 1.1.1.-). Catalysed by UDP-N-acetyl-D-glucosamine/UDP-N-acetyl-D-galactosamine dehydrogenase: BBI15_07075, BBI15_07525.

[Further reactions]
- UDP-N-acetyl-alpha-D-glucosamine => UDP-2-acetamido-4-dehydro-2,6-dideoxyglucose. UDP-N-acetyl-alpha-D-glucosamine <=> UDP-2-acetamido-4-dehydro-2,6-dideoxyglucose + H2O (R10266, EC 4.2.1.135). Catalysed by UDP-N-acetylglucosamine 4,6-dehydratase: BBI15_06860, BBI15_07555.
- dTDP-glucose => dTDP-4-oxo-6-deoxy-D-glucose. dTDP-glucose <=> dTDP-4-oxo-6-deoxy-D-glucose + H2O (R06513, EC 4.2.1.46). Catalysed by dTDP-glucose 4,6-dehydratase: BBI15_07600.
- D-Glucose 1-phosphate <=> UDP-glucose. UTP + D-Glucose 1-phosphate <=> Diphosphate + UDP-glucose (R00289, EC 2.7.7.9). Catalysed by UTP--glucose-1-phosphate uridylyltransferase: BBI15_06970.
- N-Acetyl-alpha-D-glucosamine 1-phosphate => UDP-N-acetyl-alpha-D-glucosamine. UTP + N-Acetyl-alpha-D-glucosamine 1-phosphate <=> Diphosphate + UDP-N-acetyl-alpha-D-glucosamine (R00416, EC 2.7.7.23). Catalysed by bifunctional UDP-N-acetylglucosamine pyrophosphorylase / glucosamine-1-phosphate N-acetyltransferase: BBI15_11915.

[Modules complete in this genome]
- UDP-ManNAcA biosynthesis, UDP-GlcNAc => UDP-ManNAcA (M01014)
